Tetrahydrofolylpolyglutamate biosynthesis in Mastacembelus armatus

Class: Cofactor biosynthesis. Proteins placed by automatic annotation (unreviewed entries).

Member: tetrahydrofolate synthase (EC 6.3.2.17). Genes: ENSMAMG00000019094.2 (A0A3Q3MUF1)
  (6S)-5,6,7,8-tetrahydrofolyl-(gamma-L-Glu)(n) + L-glutamate + ATP = (6S)-5,6,7,8-tetrahydrofolyl-(gamma-L-Glu)(n+1) + ADP + phosphate + H(+) [RHEA:10580]
